Organism: Halosimplex carlsbadense 2-9-1. Proteins placed by automatic annotation (unreviewed entries).

Sub-pathway: 2-amino-4-hydroxy-6-hydroxymethyl-7,8-dihydropteridine diphosphate from 7,8-dihydroneopterin triphosphate
Step 3 of 4: dihydroneopterin aldolase (EC 4.1.2.25). Genes: mptD (C475_06950, M0CYD5)
  7,8-dihydroneopterin = 6-hydroxymethyl-7,8-dihydropterin + glycolaldehyde [RHEA:10540]
Step 4 of 4: 2-amino-4-hydroxy-6-hydroxymethyldihydropteridine diphosphokinase (EC 2.7.6.3). Genes: mptE (C475_06010, M0CW70)
  6-hydroxymethyl-7,8-dihydropterin + ATP = (7,8-dihydropterin-6-yl)methyl diphosphate + AMP + H(+) [RHEA:11412]

Pathway: tetrahydrofolate biosynthesis (cofactor biosynthesis) in Halosimplex carlsbadense 2-9-1.
